A KEGG organism pathway
Organism: Xanthomonas cannabis DAR41331
Derived from the reference map by orthology, which does not show that the pathway is active here.
Only part of this genome's gene assignments is listed here.

## Reactions
  1-Hydroxymethylnaphthalene => 1-Naphthaldehyde. 1-Hydroxymethylnaphthalene + NAD+ <=> 1-Naphthaldehyde + NADH + H+ (R06917, EC 1.1.1.1). Catalysed by S-(hydroxymethyl)glutathione dehydrogenase / alcohol dehydrogenase: RZV17_03375.
  (2-Naphthyl)methanol => 2-Naphthaldehyde. (2-Naphthyl)methanol + NAD+ <=> 2-Naphthaldehyde + NADH + H+ (R06927, EC 1.1.1.1). Catalysed by S-(hydroxymethyl)glutathione dehydrogenase / alcohol dehydrogenase: RZV17_03375.

Name of this pathway: Naphthalene degradation - Xanthomonas cannabis DAR41331
KEGG pathway xcd00626
Class: Metabolism > Xenobiotics biodegradation and metabolism
